Gut microbiome atlas model msp_0394: Nitrogen metabolism
Organism: unclassified Parabacteroides (metagenomic species pangenome msp_0394)
5 reactions.
The model file names no subsystems; reactions are grouped by the subsystem or pathway that their identifiers have in BiGG, VMH, KEGG or MetaCyc, so a group may be only a fragment of its pathway.

- H+ + H2CO3 <-> H2O + CO2 in the cytosol. Carbonic acid hydro-lyase (EC 4.2.1.1), no gene assigned.
- NADH + 2 H+ + Hydroxylamine -> H2O + NAD + NH3 in the cytosol. Ammonia:(acceptor) oxidoreductase (EC 1.7.1.10, 1.7.99.1), no gene assigned.
- 2 H2O + R-CN <-> NH3 + Carboxylic acid in the cytosol. Nitrile aminohydrolase (EC 3.5.5.1, 3.5.5.2, 3.5.5.5, 3.5.5.7), no gene assigned.
- ADP + Carbamoylphosphate -> ATP + H+ + Carbamate in the cytosol. ATP:carbamate phosphotransferase (EC 2.7.2.2), no gene assigned.
- O2 + FMNH2 + Ethylnitronate -> H2O + FMN + Acetaldehyde + Nitrite in the cytosol. ethylnitronate:oxygen 2-oxidoreductase (nitrite-forming) (EC 1.13.12.16), no gene assigned.